Organism: Lactuca sativa
Source: MapMan bin assignment (PLAZA 5.0)

Genes assigned to this bin (1):
- Lsat_1_v5_gn_5_128440

MapMan bin: Vesicle trafficking > post-Golgi trafficking > vesicle tethering > RAB-GTPase membrane association > RAB-GDI displacement factor (GDF) activities > H-class Rab-GDF protein
Identifier: 22.3.4.4.3.3
Parent bin: Vesicle trafficking > post-Golgi trafficking > vesicle tethering > RAB-GTPase membrane association > RAB-GDI displacement factor (GDF) activities
